# Dnajc2
Organism: Rattus norvegicus (translated from human by orthology)
Identifier: A0A0G2JSM0

Regulation collected from pathway and interaction resources:
1. Binding partners, no direction known: Hspa14 [HINT, HPRD, IntAct; PMID 33961781, 35271311, 16002468]